Organism: Mycolicibacterium flavescens. Proteins placed by automatic annotation (unreviewed entries).

Other members. Genes: BHQ18_20445 (A0A1E3REE6)

Pathway: protein glycosylation (protein modification) in Mycolicibacterium flavescens.
